Phospholipid metabolism in Chordeiles acutipennis

Class: Lipid metabolism. Proteins placed by automatic annotation (unreviewed entries).

Member: phosphatidate phosphatase (EC 3.1.3.4); diacylglycerol diphosphate phosphatase (EC 3.6.1.75); 2-lysophosphatidate phosphatase (EC 3.1.3.106). Genes: Plpp1 (CHOACU_R02471, A0A7L0UHV7)
  a 1,2-diacyl-sn-glycero-3-phosphate + H2O = a 1,2-diacyl-sn-glycerol + phosphate [RHEA:27429]
  (9Z)-octadecenoyl-sn-glycero-3-phosphate + H2O = (9Z-octadecenoyl)-glycerol + phosphate [RHEA:50884]
  a monoacyl-sn-glycero-3-phosphate + H2O = a monoacylglycerol + phosphate [RHEA:46736]
  1,2-di-(9Z-octadecenoyl)-sn-glycero-3-phosphate + H2O = 1,2-di-(9Z-octadecenoyl)-sn-glycerol + phosphate [RHEA:43244]
  an N-acylsphing-4-enine 1-phosphate + H2O = an N-acylsphing-4-enine + phosphate [RHEA:33743]
  N-(9Z-octadecenoyl)-ethanolamine phosphate + H2O = N-(9Z-octadecenoyl) ethanolamine + phosphate [RHEA:62160]
  1,2-dihexadecanoyl-sn-glycero-3-phosphate + H2O = 1,2-dihexadecanoyl-sn-glycerol + phosphate [RHEA:43236]
  N-(octanoyl)-sphing-4-enine-1-phosphate + H2O = N-octanoylsphing-4-enine + phosphate [RHEA:62040]
  sphing-4-enine 1-phosphate + H2O = sphing-4-enine + phosphate [RHEA:27518]
  a 1,2-diacyl-sn-glycerol 3-diphosphate + H2O = a 1,2-diacyl-sn-glycero-3-phosphate + phosphate + H(+) [RHEA:27449]
  1-(9Z-octadecenoyl)-sn-glycero-3-phosphate + H2O = 1-(9Z-octadecenoyl)-sn-glycerol + phosphate [RHEA:39835]
  1-hexadecanoyl-2-(9Z-octadecenoyl)-sn-glycero-3-phosphate + H2O = 1-hexadecanoyl-2-(9Z-octadecenoyl)-sn-glycerol + phosphate [RHEA:41255]
  a 1-acyl-sn-glycero-3-phosphate + H2O = a 1-acyl-sn-glycerol + phosphate [RHEA:33155]
Other members. Genes: Plpp4 (CHOACU_R13675, A0A7L0TPL6), Plpp5 (CHOACU_R07652, A0A7L0TS55), Lpcat1 (CHOACU_R03806, A0A7L0TYG6)
